Photosystem II in Tunicatimonas pelagia NBRC 107804

Genome GCF_030506325.1 (Bacteroidota); 1 of 26 orthologous groups present.

- PsbV, Photosystem II cytochrome c550, PsbV (COG5738): P0M28_RS05390 (WP_302208583.1, 456 aa)
Not found in this genome: PsbA (COG5716), PsbB (COG5717), PsbC (COG5718), PsbD (COG5719), PsbE (COG5720), PsbF (COG5721), PsbH (COG5722), PsbI (COG5723), PsbJ (COG5724), PsbK (COG5725), PsbL (COG5726), PsbM (COG5727), PsbN (COG5728), PsbO (COG5729), PsbP (COG5730), PsbT (COG5731), PsbW (COG5732), PsbX (COG5733), PsbY (COG5734), PsbZ (COG5735), Psb27 (COG5736), PsbU (COG5737), PsbQ (COG5739), THF1 (COG5740), Ycf12 (COG5741)
